Acylcarnitine 8-(3,4-dimethyl-5-pentylfuran-2-yl)octanoylcarnitine (SMP0123521, PW124977)

Organism: Homo sapiens
Category: Metabolic

Summary:
8-(3,4-dimethyl-5-pentylfuran-2-yl)octanoylcarnitine is an acylcarnitine. The general role of acylcarnitines is to transport acyl-groups, organic acids and fatty acids, from the cytoplasm into the mitochondria so that they can be broken down to produce energy. As part of this process, 8-(3,4-dimethyl-5-pentylfuran-2-yl)octanoic acid is first transported into the cell via the long-chain fatty acid transport protein 1 (FATP1). Once inside the cell it undergoes a reaction to form an acyl-CoA derivative called 8-(3,4-dimethyl-5-pentylfuran-2-yl)octanoyl-CoA. This reaction is facilitated by the long-chain fatty-acid CoA ligase 1 protein, which adds a CoA moiety to appropriate acyl groups. Many acyl-CoA groups will then further react with other zwitterionic compounds such as carnitine (to form acylcarnitines) and amino acids (to form acyl amides). The carnitine needed to form acylcarnitines inside the cell is transported into the cell by the organic cation/carnitine transporter 2. In forming an acylcarnitine derivative, 8-(3,4-dimethyl-5-pentylfuran-2-yl)octanoyl-CoA reacts with L-carnitine to form 8-(3,4-dimethyl-5-pentylfuran-2-yl)octanoylcarnitine. This reaction is catalyzed by carnitine O-palmitoyltransferase. This enzyme resides in the mitochondrial outer membrane. While this reaction takes place, the 8-(3,4-dimethyl-5-pentylfuran-2-yl)octanoylcarnitine is moved into the mitochondrial intermembrane space. Following the reaction, the newly synthesized acylcarnitine is transported into the mitochondrial matrix by a mitochondrial carnitine/acylcarnitine carrier protein found in the mitochondrial inner membrane. Once in the matrix, 8-(3,4-dimethyl-5-pentylfuran-2-yl)octanoylcarnitine can react with the carnitine O-palmitoyltransferase 2 enzyme found in the mitochondrial inner membrane to once again form 8-(3,4-dimethyl-5-pentylfuran-2-yl)octanoyl-CoA and L-carnitine. 8-(3,4-dimethyl-5-pentylfuran-2-yl)octanoyl-CoA then enters into the mitochondrial beta-oxidation pathway to form aceytl-CoA. Acetyl-CoA can go on to enter the TCA cycle, or it can react with L-carnitine to form L-acetylcarnitine in a reaction catalyzed by Carnitine O-acetyltransferase. This reaction can occur in both directions, and L-acetylcarnitine and CoA can react to form acetyl-CoA and L-carnitine in certain circumstances. Finally, acetyl-CoA in the cytosol can be catalyzed by acetyl-CoA carboxylase 1 to form malonyl-CoA, which inhibits the action of carnitine O-palmitoyltransferase 1, thereby preventing 8-(3,4-dimethyl-5-pentylfuran-2-yl)octanoylcarnitine from forming and thereby preventing it from being transported into the mitochondria.

Reactions among these elements:
1. Malonyl-CoA => Acetyl-CoA + Carbon dioxide; enzyme: Malonyl-CoA decarboxylase, mitochondrial (MLYCD)
2. Acetyl-CoA + L-Carnitine <=> L-Acetylcarnitine + Coenzyme A; enzyme: Carnitine O-acetyltransferase (CRAT)
3. L-Acetylcarnitine + L-Carnitine => Acetyl-CoA + Coenzyme A; enzyme: Carnitine O-acetyltransferase (CRAT)
4. Acetyl-CoA => Malonyl-CoA; enzyme: Acetyl-CoA carboxylase 1 (ACACA)

Proteins:
Carnitine O-palmitoyltransferase 1, liver isoform (CPT1A, P50416); Long-chain fatty acid transport protein 1 (SLC27A1, Q6PCB7); Mitochondrial carnitine/acylcarnitine carrier protein (SLC25A20, O43772); Long-chain-fatty-acid--CoA ligase 1 (ACSL1, P33121); Acetyl-CoA carboxylase 1 (ACACA, Q13085); Malonyl-CoA decarboxylase, mitochondrial (MLYCD, O95822); Carnitine O-palmitoyltransferase 2, mitochondrial (CPT2, P23786); Carnitine O-acetyltransferase (CRAT, P43155); Transporter

Genes in the diagram:
SLC22A5

Compounds and other labels in the diagram:
8-(3,4-dimethyl-5-pentylfuran-2-yl)octanoic acid; Acetyl-CoA; Adenosine monophosphate; Adenosine triphosphate; Biotin; Carbon dioxide; Coenzyme A; Fatty Acids; L-Acetylcarnitine; L-Carnitine; Magnesium; Malonyl-CoA; Manganese; Pyrophosphate

References:
PMID 1607358, PMID 8584017, PMID 14702039, PMID 12189492, PMID 7892212